Proline metabolism in Ostreococcus lucimarinus

Organism: Ostreococcus lucimarinus. PlantSEED functional roles with their genes and reactions; genes were assigned by protein similarity to curated Arabidopsis enzymes.

Glutamate 5-kinase (EC 2.7.2.11)
  genes: 1184
  ATP + NADPH + L-Glutamate + H+ <=> NADP + ADP + Phosphate + L-Glutamate5-semialdehyde
Pyrroline-5-carboxylate reductase (EC 1.5.1.2)
  genes: 13156
  NADPH + 2 H+ + 1-Pyrroline-5-carboxylate => NADP + L-Proline

Class: Amino acids

MetaCyc pathways covered: L-arginine degradation VI (arginase 2 pathway); L-proline biosynthesis I; L-proline biosynthesis III